One subsystem of EMBL GEMs Listeria monocytogenes EGD e, a genome-scale metabolic model of Listeria monocytogenes EGD e: 57 reactions and 9 genes.
The model file names no subsystems; reactions are grouped by the subsystem or pathway that their identifiers have in BiGG, VMH, KEGG or MetaCyc, so a group may be only a fragment of its pathway.

1. 2-acyl-glycerophospho-ethanolamine acyltransferase (n-C16:1)
   2-Acyl-sn-glycero-3-phosphoethanolamine (n-C16:1) + ATP + Hexadecenoate (n-C16:1) → AMP + Phosphatidylethanolamine (dihexadec-9enoyl, n-C16:1) + Diphosphate  (cytosol)

2. Aldose reductase (acetol)
   Acetol + H+ + NADH → (R)-Propane-1,2-diol + NAD+  (cytosol)
   Genes: NP_465262.1

3. Diacylglycerol kinase (n-C12:0)
   1,2-Diacyl-sn-glycerol (didodecanoyl, n-C12:0) + ATP → ADP + H+ + 1,2-didodecanoyl-sn-glycerol 3-phosphate  (cytosol)
   Genes: NP_464301.1

4. CDP-diacylglycerol synthetase (n-C12:0), EC 2.7.7.41
   CTP + H+ + 1,2-didodecanoyl-sn-glycerol 3-phosphate → CDP-1,2-didodecanoylglycerol + Diphosphate  (cytosol)
   Genes: NP_465100.1

5. Phosphatidylserine syntase (n-C12:0), EC 2.7.8.8
   CDP-1,2-didodecanoylglycerol + L-Serine → CMP + H+ + Phosphatidylserine (didodecanoyl, n-C12:0)  (cytosol)

6. Phosphatidylserine decarboxylase (n-C12:0), EC 4.1.1.65
   H+ + Phosphatidylserine (didodecanoyl, n-C12:0) → CO2 + Phosphatidylethanolamine (didodecanoyl, n-C12:0)  (cytosol)

7. Diacylglycerol kinase (n-C14:0)
   1,2-Diacyl-sn-glycerol (ditetradecanoyl, n-C14:0) + ATP → ADP + H+ + 1,2-ditetradecanoyl-sn-glycerol 3-phosphate  (cytosol)
   Genes: NP_464301.1

8. CDP-diacylglycerol synthetase (n-C14:0), EC 2.7.7.41
   CTP + H+ + 1,2-ditetradecanoyl-sn-glycerol 3-phosphate → CDP-1,2-ditetradecanoylglycerol + Diphosphate  (cytosol)
   Genes: NP_465100.1

9. Phosphatidylglycerol synthase (n-C14:0)
   CDP-1,2-ditetradecanoylglycerol + Glycerol 3-phosphate → CMP + H+ + Phosphatidylglycerophosphate (ditetradecanoyl, n-C14:0)  (cytosol)

10. Diacylglycerol kinase (n-C14:1)
   1,2-Diacyl-sn-glycerol (ditetradec-7-enoyl, n-C14:1) + ATP → ADP + H+ + 1,2-ditetradec-7-enoyl-sn-glycerol 3-phosphate  (cytosol)
   Genes: NP_464301.1

11. Diacylglycerol kinase (n-C16:0), EC 2.7.1.107
   1,2-Diacyl-sn-glycerol (dihexadecanoyl, n-C16:0) + ATP → ADP + H+ + 1,2-dihexadecanoyl-sn-glycerol 3-phosphate  (cytosol)
   Genes: NP_464301.1

12. CDP-diacylglycerol synthetase (n-C16:0), EC 2.7.7.41
   CTP + H+ + 1,2-dihexadecanoyl-sn-glycerol 3-phosphate → CDP-1,2-dihexadecanoylglycerol + Diphosphate  (cytosol)
   Genes: NP_465100.1

13. Phosphatidylglycerol synthase (n-C16:0), EC 2.7.8.5
   CDP-1,2-dihexadecanoylglycerol + Glycerol 3-phosphate → CMP + H+ + Phosphatidylglycerophosphate (dihexadecanoyl, n-C16:0)  (cytosol)

14. Diacylglycerol kinase (n-C18:0)
   1,2-Diacyl-sn-glycerol (dioctadecanoyl, n-C18:0) + ATP → ADP + H+ + 1,2-dioctadecanoyl-sn-glycerol 3-phosphate  (cytosol)
   Genes: NP_464301.1

15. CDP-diacylglycerol synthetase (n-C18:0), EC 2.7.7.41
   CTP + H+ + 1,2-dioctadecanoyl-sn-glycerol 3-phosphate → CDP-1,2-dioctadecanoylglycerol + Diphosphate  (cytosol)
   Genes: NP_465100.1

16. Phosphatidylserine syntase (n-C18:0), EC 2.7.8.8
   CDP-1,2-dioctadecanoylglycerol + L-Serine → CMP + H+ + Phosphatidylserine (dioctadecanoyl, n-C18:0)  (cytosol)

17. Phosphatidylserine decarboxylase (n-C18:0), EC 4.1.1.65
   H+ + Phosphatidylserine (dioctadecanoyl, n-C18:0) → CO2 + Phosphatidylethanolamine (dioctadecanoyl, n-C18:0)  (cytosol)

18. Lysophospholipase L2 (2-acylglycerophosphoethanolamine, n-C12:0)
   2-Acyl-sn-glycero-3-phosphoethanolamine (n-C12:0) + H2O → Dodecanoate (n-C12:0) + Sn-Glycero-3-phosphoethanolamine + H+  (cytosol)

19. Glycerophosphodiester phosphodiesterase (Glycerophosphoethanolamine), EC 3.1.4.46
   Sn-Glycero-3-phosphoethanolamine + H2O → Ethanolamine + Glycerol 3-phosphate + H+  (cytosol)
   Genes: NP_464143.1 or NP_464817.1

20. Glycerol-3-phosphate acyltransferase (C12:0), EC 2.3.1.15
   Dodecanoyl-ACP (n-C12:0ACP) + Glycerol 3-phosphate → 1-dodecanoyl-sn-glycerol 3-phosphate + Acyl carrier protein  (cytosol)
   Genes: NP_465334.1

21. 1-tetradecanoyl-sn-glycerol 3-phosphate O-acyltransferase (n-C12:0), EC 2.3.1.51
   1-dodecanoyl-sn-glycerol 3-phosphate + Dodecanoyl-ACP (n-C12:0ACP) → Acyl carrier protein + 1,2-didodecanoyl-sn-glycerol 3-phosphate  (cytosol)

22. Glycerol-3-phosphate acyltransferase (C14:0), EC 2.3.1.15
   Glycerol 3-phosphate + Myristoyl-ACP (n-C14:0ACP) → 1-tetradecanoyl-sn-glycerol 3-phosphate + Acyl carrier protein  (cytosol)
   Genes: NP_465334.1

23. 1-tetradecanoyl-sn-glycerol 3-phosphate O-acyltransferase (n-C14:0), EC 2.3.1.51
   1-tetradecanoyl-sn-glycerol 3-phosphate + Myristoyl-ACP (n-C14:0ACP) → Acyl carrier protein + 1,2-ditetradecanoyl-sn-glycerol 3-phosphate  (cytosol)

24. Glycerol-3-phosphate acyltransferase (C16:0), EC 2.3.1.15
   Glycerol 3-phosphate + Palmitoyl-ACP (n-C16:0ACP) → 1-hexadecanoyl-sn-glycerol 3-phosphate + Acyl carrier protein  (cytosol)
   Genes: NP_465334.1

25. 1-hexadecanoyl-sn-glycerol 3-phosphate O-acyltransferase (n-C16:0), EC 2.3.1.51
   1-hexadecanoyl-sn-glycerol 3-phosphate + Palmitoyl-ACP (n-C16:0ACP) → Acyl carrier protein + 1,2-dihexadecanoyl-sn-glycerol 3-phosphate  (cytosol)

26. Glycerol-3-phosphate acyltransferase (C18:0), EC 2.3.1.15
   Glycerol 3-phosphate + Octadecanoyl-ACP (n-C18:0ACP) → 1-octadecanoyl-sn-glycerol 3-phosphate + Acyl carrier protein  (cytosol)
   Genes: NP_465334.1

27. 1-octadecanoyl-sn-glycerol 3-phosphate O-acyltransferase (n-C18:0), EC 2.3.1.51
   1-octadecanoyl-sn-glycerol 3-phosphate + Octadecanoyl-ACP (n-C18:0ACP) → Acyl carrier protein + 1,2-dioctadecanoyl-sn-glycerol 3-phosphate  (cytosol)

28. Glycerol-3-phosphate acyltransferase (C18:1), EC 2.3.1.15
   Glycerol 3-phosphate + Cis-octadec-11-enoyl-[acyl-carrier protein] (n-C18:1) → 1-octadec-11-enoyl-sn-glycerol 3-phosphate + Acyl carrier protein  (cytosol)
   Genes: NP_465334.1

29. 1-octadec-7-enoyl-sn-glycerol 3-phosphate O-acyltransferase (n-C18:1), EC 2.3.1.51
   1-octadec-11-enoyl-sn-glycerol 3-phosphate + Cis-octadec-11-enoyl-[acyl-carrier protein] (n-C18:1) → Acyl carrier protein + 1,2-dioctadec-11-enoyl-sn-glycerol 3-phosphate  (cytosol)

30. CDP-diacylglycerol synthetase (n-C18:1), EC 2.7.7.41
   CTP + H+ + 1,2-dioctadec-11-enoyl-sn-glycerol 3-phosphate → CDP-1,2-dioctadec-11-enoylglycerol + Diphosphate  (cytosol)
   Genes: NP_465100.1

31. Phosphatidylglycerol synthase (n-C18:1), EC 2.7.8.5
   CDP-1,2-dioctadec-11-enoylglycerol + Glycerol 3-phosphate → CMP + H+ + Phosphatidylglycerophosphate (dioctadec-11-enoyl, n-C18:1)  (cytosol)

32. Glycerol-3-phosphate dehydrogenase (NAD), EC 1.1.1.94
   Glycerol 3-phosphate + NAD+ ⇌ Dihydroxyacetone phosphate + H+ + NADH  (cytosol)
   Genes: NP_465460.1

33. Glycerol 3 phosphate dehydrogenase  menaquinone 7
   Glycerol 3-phosphate + Menaquinone 7 → Dihydroxyacetone phosphate + Menaquinol 7  (cytosol)
   Genes: NP_464818.1

34. Lysophospholipase L2 (2-acylglycerophosphoethanolamine, n-C18:0), EC 3.1.1.5
   2-Acyl-sn-glycero-3-phosphoethanolamine (n-C18:0) + H2O → Sn-Glycero-3-phosphoethanolamine + H+ + Octadecanoate (n-C18:0)  (cytosol)
   Genes: NP_464783.1

35. Lysophospholipase L2 (2-acylglycerophosphoglycerol, n-C14:0)
   2-Acyl-sn-glycero-3-phosphoglycerol (n-C14:0) + H2O → Glycerophosphoglycerol + H+ + Tetradecanoate (n-C14:0)  (cytosol)

36. Glycerophosphodiester phosphodiesterase (Glycerophosphoglycerol), EC 3.1.4.46
   Glycerophosphoglycerol + H2O → Glycerol + Glycerol 3-phosphate + H+  (cytosol)
   Genes: NP_464143.1 or NP_464817.1

37. 2-acyl-glycerophospho-ethanolamine acyltransferase (n-C14:0)
   2-Acyl-sn-glycero-3-phosphoethanolamine (n-C14:0) + ATP + Tetradecanoate (n-C14:0) → AMP + Phosphatidylethanolamine (ditetradecanoyl, n-C14:0) + Diphosphate  (cytosol)

38. Lysophospholipase L2 (2-acylglycerophosphoglycerol, n-C16:0)
   2-Acyl-sn-glycero-3-phosphoglycerol (n-C16:0) + H2O → Glycerophosphoglycerol + H+ + Hexadecanoate (n-C16:0)  (cytosol)

39. 2-acyl-glycerophospho-ethanolamine acyltransferase (n-C16:0), EC 2.3.1.40
   2-Acyl-sn-glycero-3-phosphoethanolamine (n-C16:0) + ATP + Hexadecanoate (n-C16:0) → AMP + Phosphatidylethanolamine (dihexadecanoyl, n-C16:0) + Diphosphate  (cytosol)

40. Phosphatidate phosphatase (periplasmic, n-C12:0)
   H2O + 1,2-didodecanoyl-sn-glycerol 3-phosphate → 1,2-Diacyl-sn-glycerol (didodecanoyl, n-C12:0) + Phosphate  (periplasm)

41. Phosphatidate phosphatase (periplasmic, n-C14:0)
   H2O + 1,2-ditetradecanoyl-sn-glycerol 3-phosphate → 1,2-Diacyl-sn-glycerol (ditetradecanoyl, n-C14:0) + Phosphate  (periplasm)

42. Phosphatidate phosphatase (periplasmic, n-C14:1)
   H2O + 1,2-ditetradec-7-enoyl-sn-glycerol 3-phosphate → 1,2-Diacyl-sn-glycerol (ditetradec-7-enoyl, n-C14:1) + Phosphate  (periplasm)

43. Phosphatidate phosphatase (periplasmic, n-C16:0), EC 3.1.3.4
   H2O + 1,2-dihexadecanoyl-sn-glycerol 3-phosphate → 1,2-Diacyl-sn-glycerol (dihexadecanoyl, n-C16:0) + Phosphate  (periplasm)

44. Phosphatidate phosphatase (periplasmic, n-C18:0)
   H2O + 1,2-dioctadecanoyl-sn-glycerol 3-phosphate → 1,2-Diacyl-sn-glycerol (dioctadecanoyl, n-C18:0) + Phosphate  (periplasm)

45. Phosphatidylglycerol phosphate phosphatase (periplasm, n-C14:0)
   H2O + Phosphatidylglycerophosphate (ditetradecanoyl, n-C14:0) → Phosphatidylglycerol (ditetradecanoyl, n-C14:0) + Phosphate  (periplasm)

46. Phospholipase A1 (phosphatidylglycerol, n-C14:0) (periplasm)
   H2O + Phosphatidylglycerol (ditetradecanoyl, n-C14:0) → 2-Acyl-sn-glycero-3-phosphoglycerol (n-C14:0) + H+ + Tetradecanoate (n-C14:0)  (periplasm)

47. Phosphatidylglycerol phosphate phosphatase (periplasm, n-C16:0), EC 3.1.3.27
   H2O + Phosphatidylglycerophosphate (dihexadecanoyl, n-C16:0) → Phosphatidylglycerol (dihexadecanoyl, n-C16:0) + Phosphate  (periplasm)

48. Phospholipase A1 (phosphatidylglycerol, n-C16:0) (periplasm)
   H2O + Phosphatidylglycerol (dihexadecanoyl, n-C16:0) → 2-Acyl-sn-glycero-3-phosphoglycerol (n-C16:0) + H+ + Hexadecanoate (n-C16:0)  (periplasm)

49. Phosphatidylglycerol phosphate phosphatase (periplasm, n-C18:1), EC 3.1.3.27
   H2O + Phosphatidylglycerophosphate (dioctadec-11-enoyl, n-C18:1) → Phosphatidylglycerol (dioctadec-11-enoyl, n-C18:1) + Phosphate  (periplasm)

50. Phospholipase A2 (phosphatidylglycerol, n-C18:1) (periplasm)
   H2O + Phosphatidylglycerol (dioctadec-11-enoyl, n-C18:1) → 1-Acyl-sn-glycero-3-phosphoglycerol (n-C18:1) + H+ + Octadecenoate (n-C18:1)  (periplasm)

51. Lysophospholipase L1 (2-acylglycerophosphoglycerol, n-C18:1) (periplasm)
   1-Acyl-sn-glycero-3-phosphoglycerol (n-C18:1) + H2O → Glycerophosphoglycerol + H+ + Octadecenoate (n-C18:1)  (periplasm)

52. Phospholipase A1 (phosphatidylethanolamine, n-C12:0) (periplasm)
   H2O + Phosphatidylethanolamine (didodecanoyl, n-C12:0) → 2-Acyl-sn-glycero-3-phosphoethanolamine (n-C12:0) + Dodecanoate (n-C12:0) + H+  (periplasm)

53. Phospholipase A1 (phosphatidylethanolamine, n-C14:0) (periplasm)
   H2O + Phosphatidylethanolamine (ditetradecanoyl, n-C14:0) → 2-Acyl-sn-glycero-3-phosphoethanolamine (n-C14:0) + H+ + Tetradecanoate (n-C14:0)  (periplasm)

54. Phospholipase A1 (phosphatidylethanolamine, n-C16:0) (periplasm), EC 3.1.1.32
   H2O + Phosphatidylethanolamine (dihexadecanoyl, n-C16:0) → 2-Acyl-sn-glycero-3-phosphoethanolamine (n-C16:0) + H+ + Hexadecanoate (n-C16:0)  (periplasm)

55. Phospholipase A1 (phosphatidylethanolamine, n-C16:1) (periplasm)
   H2O + Phosphatidylethanolamine (dihexadec-9enoyl, n-C16:1) → 2-Acyl-sn-glycero-3-phosphoethanolamine (n-C16:1) + H+ + Hexadecenoate (n-C16:1)  (periplasm)

56. Phospholipase A1 (phosphatidylethanolamine, n-C18:0) (periplasm), EC 3.1.1.32
   H2O + Phosphatidylethanolamine (dioctadecanoyl, n-C18:0) → 2-Acyl-sn-glycero-3-phosphoethanolamine (n-C18:0) + H+ + Octadecanoate (n-C18:0)  (periplasm)

57. Sulfite reductase
   5 H+ + 3 NADH + Sulfite → 3 H2O + Hydrogen sulfide + 3 NAD+  (cytosol)

Subsystem: Glycerophospholipid metabolism